2583377.4 (emmamglass/ProbioticsAndWomensHealth): Purine metabolism
Organism: Saccharibacillus brassicae
87 reactions and 139 genes.
The model file names no subsystems; reactions are grouped by the subsystem or pathway that their identifiers have in BiGG, VMH, KEGG or MetaCyc, so a group may be only a fragment of its pathway.
Gene identifiers with a prefix, such as trm:JO41_12080, appear to be sequence matches in KEGG and can belong to other species.

1. 3.6.4.9-RXN, EC 3.6.1.15, 3.6.1.3, 3.6.1.5
   H2O + ATP -> ADP + Phosphate + H+  (cytosol)
   Genes: trm:JO41_12080 or saf:SULAZ_1426 or pzu:PHZ_c1596 or aaxa:NCTC10138_00241 or pyg:AWM70_06150 or saca:FFV09_12935 or gps:C427_1952

2. Adenylate Cyclase, Nucleus, EC 4.6.1.1
   ATP -> cAMP + PPi + H+  (cytosol)
   Genes: rhl:LPU83_pLPU83d0820 or aaa:Acav_4566 or dsf:UWK_00157 or age:AA314_08633 or lep:Lepto7376_4199 or fri:FraEuI1c_6737 or bof:FQV39_14950 or dti:Desti_4328 or rga:RGR602_CH00817 or sulr:B649_05835 or mrd:Mrad2831_5657 or dar:Daro_1897 or mets:DK389_24730 or len:LEP3755_10520 or sat:SYN_01428 or aba:Acid345_2395 or slr:L21SP2_2607 or sok:D0B54_19505 or dba:Dbac_0632 or oac:Oscil6304_5106 or ndv:NDEV_1081 or arp:NIES39_E02730 or hyj:FHG12_00120 or ter:Tery_3412 or star:G3545_23690 or cap:CLDAP_05270 or lfs:HFV01_24045 or saca:FFV09_14985 or mtun:MTUNDRAET4_3141

3. Adenosine 3',5'-Phosphate 5'-Nucleotidohydrolase, Nucleus, EC 3.1.4.17, 3.1.4.53
   H2O + cAMP -> AMP + H+  (cytosol)
   Genes: ccoh:SAMEA4530647_0482 or pxl:BS614_02105 or mee:DA075_07150

4. Guanylate Cyclase, Nucleus, EC 4.6.1.1, 4.6.1.2
   GTP -> cGMP + PPi + H+  (cytosol)
   Genes: rhl:LPU83_pLPU83d0820 or aaa:Acav_4566 or dsf:UWK_00157 or age:AA314_08633 or lep:Lepto7376_4199 or fri:FraEuI1c_6737 or bof:FQV39_14950 or dti:Desti_4328 or rga:RGR602_CH00817 or sulr:B649_05835 or mrd:Mrad2831_5657 or dar:Daro_1897 or mets:DK389_24730 or len:LEP3755_10520 or sat:SYN_01428 or aba:Acid345_2395 or slr:L21SP2_2607 or sok:D0B54_19505 or dba:Dbac_0632 or oac:Oscil6304_5106 or ndv:NDEV_1081 or arp:NIES39_E02730 or hyj:FHG12_00120 or ter:Tery_3412 or star:G3545_23690 or cap:CLDAP_05270 or lfs:HFV01_24045 or saca:FFV09_14985 or mtun:MTUNDRAET4_3141

5. 5'-Nucleotidase, EC 3.1.3.5
   H2O + AMP -> Adenosine + Phosphate  (cytosol)
   Genes: csh:Closa_3590 or ppol:X809_07520 or grc:GI584_21575 or toc:Toce_1667 or paea:R70723_02090 or deq:XM25_15090 or saca:FFV09_17930 or ibu:IB211_02953c or pste:PSTEL_08495 or pdh:B9T62_01610 or saca:FFV09_20655 or elm:ELI_2095 or pms:KNP414_06326 or pasa:BAOM_2121

6. N-Ribosyladenine Ribohydrolase, EC 3.2.2.1, 3.2.2.7
   H2O + Adenosine <-> Adenine + beta-D-Ribofuranose  (cytosol)
   Genes: saca:FFV09_22330 or saca:FFV09_08880

7. ADENPRIBOSYLTRAN-RXN, EC 2.4.2.7, 2.4.2.8
   PRPP + Adenine -> PPi + AMP + H+  (cytosol)
   Genes: saca:FFV09_03810 or saca:FFV09_10860 or syf:Synpcc7942_2454

8. Purine Nucleoside Phosphorylase, EC 2.4.2.1
   Phosphate + Adenosine <-> Adenine + Ribose 1-phosphate  (cytosol)
   Genes: saca:FFV09_01035 or saca:FFV09_04265 or saca:FFV09_12965

9. Deoxyadenosine:orthophosphate ribosyltransferase, EC 2.4.2.1
   Adenine + deoxyribose-1-phosphate -> Phosphate + Deoxyadenosine  (cytosol)
   Genes: saca:FFV09_01035 or saca:FFV09_04265 or saca:FFV09_12965

10. Deoxyadenosine Aminohydrolase, EC 3.5.4.4
   H2O + H+ + Deoxyadenosine <-> NH3 + Deoxyinosine  (cytosol)
   Genes: saca:FFV09_12480

11. ATP:deoxyadenosine 5'-phosphotransferase, EC 2.7.1.76
   ATP + Deoxyadenosine <-> ADP + H+ + dAMP  (cytosol)
   Genes: saca:FFV09_15070

12. 2'-Deoxyadenosine 5'-monophosphate phosphohydrolase, EC 3.1.3.5
   dAMP + H2O -> Deoxyadenosine + Phosphate  (cytosol)
   Genes: csh:Closa_3590 or ppol:X809_07520 or grc:GI584_21575 or toc:Toce_1667 or paea:R70723_02090 or deq:XM25_15090 or saca:FFV09_17930 or ibu:IB211_02953c or pste:PSTEL_08495 or gpb:HDN1F_31970 or pdh:B9T62_01610 or saca:FFV09_20655 or elm:ELI_2095 or saca:FFV09_18025 or pms:KNP414_06326 or pasa:BAOM_2121

13. Atp:Damp Phosphotransferase, EC 2.7.4.11, 2.7.4.3
   ATP + H+ + dAMP <-> ADP + dADP  (cytosol)
   Genes: saca:FFV09_07595

14. 2'-Deoxyadenosine 5'-diphosphate:oxidized-thioredoxin, EC 1.17.4.1
   ADP + trdrd <-> H2O + dADP + trdox  (cytosol)
   Genes: pzi:CWO85_01355 or saca:FFV09_16110 or saca:FFV09_16105

15. Dadp Phosphotransferase, EC 2.7.4.6
   ATP + dADP <-> ADP + dATP  (cytosol)
   Genes: saca:FFV09_00740

16. dATP:pyruvate 2-O-phosphotransferase, EC 2.7.1.40
   Phosphoenolpyruvate + H+ + dADP <-> Pyruvate + dATP  (cytosol)
   Genes: saca:FFV09_17985 or saca:FFV09_12140

17. GTP:pyruvate 2-O-phosphotransferase, EC 2.7.1.40
   GDP + Phosphoenolpyruvate + H+ <-> Pyruvate + GTP  (cytosol)
   Genes: saca:FFV09_17985 or saca:FFV09_12140

18. dATP:pyruvate O2-phosphotransferase, EC 2.7.1.40
   Phosphoenolpyruvate + H+ + dGDP <-> Pyruvate + dGTP  (cytosol)
   Genes: saca:FFV09_17985 or saca:FFV09_12140

19. dGTP triphosphohydrolase, EC 3.1.5.1
   dGTP + H2O <-> Triphosphate + Deoxyguanosine + H+  (cytosol)
   Genes: saca:FFV09_16550 or pbv:AR543_08205

20. ATP:deoxyguanosine 5'-phosphotransferase, EC 2.7.1.113
   ATP + Deoxyguanosine <-> ADP + H+ + dGMP  (cytosol)
   Genes: saca:FFV09_15065

21. Dgmp Phosphotransferase, EC 2.7.4.12, 2.7.4.8
   dGMP + ATP + H+ <-> dGDP + ADP  (cytosol)
   Genes: saca:FFV09_09220 or alr:DS731_01975 or pay:PAU_02560 or saca:FFV09_01965

22. 2'-Deoxyguanosine 5'-diphosphate:oxidized-thioredoxin, EC 1.17.4.1
   GDP + trdrd <-> H2O + dGDP + trdox  (cytosol)
   Genes: pzi:CWO85_01355 or saca:FFV09_16110 or saca:FFV09_16105

23. Dgdp Phosphotransferase, EC 2.7.4.6
   ATP + dGDP <-> ADP + dGTP  (cytosol)
   Genes: saca:FFV09_00740

24. 2'-Deoxyguanosine 5'-triphosphate diphosphohydrolase, EC 3.6.1.-, 3.6.1.19
   H2O + dGTP -> PPi + 2 H+ + dGMP  (cytosol)
   Genes: saca:FFV09_05100 or gct:GC56T3_0826

25. 2'-Deoxyguanosine 5'-monophosphate phosphohydrolase, EC 3.1.3.5
   H2O + dGMP -> Deoxyguanosine + Phosphate  (cytosol)
   Genes: csh:Closa_3590 or ppol:X809_07520 or grc:GI584_21575 or toc:Toce_1667 or paea:R70723_02090 or deq:XM25_15090 or saca:FFV09_17930 or ibu:IB211_02953c or pste:PSTEL_08495 or gpb:HDN1F_31970 or pdh:B9T62_01610 or saca:FFV09_20655 or elm:ELI_2095 or saca:FFV09_18025 or pms:KNP414_06326 or pasa:BAOM_2121

26. Adenine aminohydrolase, EC 3.5.4.2
   H2O + H+ + Adenine <-> NH3 + HYXN  (cytosol)
   Genes: acin:CBP34_04590

27. Inosinase, EC 3.2.2.1, 3.2.2.2
   H2O + Inosine <-> HYXN + beta-D-Ribofuranose  (cytosol)
   Genes: saca:FFV09_22330 or saca:FFV09_08880

28. Inosine:Phosphate Alpha-D-Ribosyltransferase, EC 2.4.2.1, 2.4.2.15
   HYXN + Ribose 1-phosphate -> Phosphate + Inosine  (cytosol)
   Genes: saca:FFV09_01035 or saca:FFV09_04265 or saca:FFV09_12965

29. 5'-AMP nucleotidase, EC 3.1.3.5, 3.1.3.99
   IMP + H2O <-> Inosine + Phosphate  (cytosol)
   Genes: csh:Closa_3590 or ppol:X809_07520 or grc:GI584_21575 or toc:Toce_1667 or paea:R70723_02090 or deq:XM25_15090 or saca:FFV09_17930 or ibu:IB211_02953c or pste:PSTEL_08495 or pdh:B9T62_01610 or saca:FFV09_20655 or elm:ELI_2095 or pms:KNP414_06326 or pasa:BAOM_2121

30. Adenosine Deaminase, EC 3.5.4.4
   H2O + H+ + Adenosine <-> NH3 + Inosine  (cytosol)
   Genes: saca:FFV09_12480

31. Deoxyinosine:orthophosphate ribosyltransferase, EC 2.4.2.1, 2.4.2.4
   HYXN + deoxyribose-1-phosphate -> Deoxyinosine + Phosphate  (cytosol)
   Genes: saca:FFV09_01035 or saca:FFV09_04265 or saca:FFV09_12965

32. Hypoxanthine Phosphoribosyltransferase, EC 2.4.2.8
   PRPP + HYXN -> PPi + H+ + IMP  (cytosol)
   Genes: saca:FFV09_10860

33. IMP dehydrogenase, EC 1.1.1.205
   H2O + NAD + IMP <-> NADH + H+ + XMP  (cytosol)
   Genes: pcay:FRD00_27765 or fsy:FsymDg_3909 or bhf:C3V43_14295 or saca:FFV09_11020 or mpl:Mpal_2060

34. Xanthosine 5'-Phosphate Phosphohydrolase, EC 3.1.3.5
   XMP + H2O -> Xanthosine + Phosphate  (cytosol)
   Genes: csh:Closa_3590 or ppol:X809_07520 or grc:GI584_21575 or toc:Toce_1667 or paea:R70723_02090 or deq:XM25_15090 or saca:FFV09_17930 or ibu:IB211_02953c or pste:PSTEL_08495 or pdh:B9T62_01610 or saca:FFV09_20655 or elm:ELI_2095 or pms:KNP414_06326 or pasa:BAOM_2121

35. RXN0-363, EC 3.2.2.1, 3.2.2.8
   H2O + Xanthosine <-> D-Ribose + XAN  (cytosol)
   Genes: saca:FFV09_22330 or saca:FFV09_08880

36. Xmp:Pyrophosphate Phosphoribosyltransferase, EC 2.4.2.22, 2.4.2.8
   PRPP + XAN -> PPi + H+ + XMP  (cytosol)
   Genes: str:Sterm_2755 or saca:FFV09_18720 or saca:FFV09_10860 or saca:FFV09_13725

37. Gmp Synthetase, EC 6.3.4.1, 6.3.5.2
   ATP + NH3 + XMP -> PPi + AMP + 3 H+ + GMP  (cytosol)
   Genes: saca:FFV09_14100 or lsz:JCM16776_0247

38. Guanylate Kinase, EC 2.7.4.8
   GMP + ATP + H+ <-> GDP + ADP  (cytosol)
   Genes: saca:FFV09_09220 or alr:DS731_01975 or pay:PAU_02560 or saca:FFV09_01965

39. 5'-AMP nucleotidase, EC 3.1.3.5
   H2O + GMP <-> Guanosine + Phosphate  (cytosol)
   Genes: csh:Closa_3590 or ppol:X809_07520 or grc:GI584_21575 or toc:Toce_1667 or paea:R70723_02090 or deq:XM25_15090 or saca:FFV09_17930 or ibu:IB211_02953c or pste:PSTEL_08495 or pdh:B9T62_01610 or saca:FFV09_20655 or elm:ELI_2095 or pms:KNP414_06326 or pasa:BAOM_2121

40. Guanosine ribohydrolase, EC 3.2.2.1
   H2O + Guanosine <-> Guanine + beta-D-Ribofuranose  (cytosol)
   Genes: saca:FFV09_22330 or saca:FFV09_08880

41. Diphosphate 5-Phospho-Alpha-D-Ribosyltransferase, EC 2.4.2.22, 2.4.2.7, 2.4.2.8
   PRPP + Guanine -> PPi + H+ + GMP  (cytosol)
   Genes: saca:FFV09_03810 or str:Sterm_2755 or saca:FFV09_18720 or saca:FFV09_10860 or saca:FFV09_13725 or syf:Synpcc7942_2454

42. Deoxyguanosine:orthophosphate ribosyltransferase, EC 2.4.2.1, 2.4.2.4
   Guanine + deoxyribose-1-phosphate -> Phosphate + Deoxyguanosine  (cytosol)
   Genes: saca:FFV09_01035 or saca:FFV09_04265 or saca:FFV09_12965

43. Purine Nucleoside Phosphorylase, EC 2.4.2.1, 2.4.2.15
   Guanine + Ribose 1-phosphate -> Phosphate + Guanosine  (cytosol)
   Genes: saca:FFV09_01035 or saca:FFV09_04265 or saca:FFV09_12965

44. GMP synthase, EC 6.3.5.2
   H2O + ATP + L-Glutamine + XMP -> PPi + AMP + L-Glutamate + 3 H+ + GMP  (cytosol)
   Genes: saca:FFV09_14100 or lsz:JCM16776_0247

45. Xanthosine:Orthophosphate Ribosyltransferase, EC 2.4.2.-, 2.4.2.1
   XAN + Ribose 1-phosphate -> Phosphate + Xanthosine  (cytosol)
   Genes: saca:FFV09_01035 or saca:FFV09_04265 or saca:FFV09_12965

46. ADENYLOSUCCINATE-SYNTHASE-RXN, EC 6.3.4.4
   GTP + L-Aspartate + IMP -> Adenylosuccinate + Phosphate + GDP + 2 H+  (cytosol)
   Genes: saca:FFV09_10465

47. 6-N-(1,2-dicarboxyethyl)AMP AMP-lyase, EC 4.3.2.2
   Adenylosuccinate <-> AMP + Fumarate  (cytosol)
   Genes: saca:FFV09_14225

48. 6-N-(1,2-Dicarboxyethyl)Amp Amp-Lyase, EC 4.3.2.2
   SAICAR <-> Fumarate + AICAR  (cytosol)
   Genes: saca:FFV09_14225

49. 10-Formyltetrahydrofolate:5'-phosphoribosyl-5-amino-4-, EC 2.1.2.3
   10-Formyltetrahydrofolate + AICAR <-> FAICAR + Tetrahydrofolate  (cytosol)
   Genes: saca:FFV09_14270

50. Phosphoribosylglycinamide Formyltransferase, EC 2.1.2.2
   10-Formyltetrahydrofolate + GAR <-> H+ + Tetrahydrofolate + N-Formyl-GAR  (cytosol)
   Genes: saca:FFV09_00365 or saca:FFV09_14260

51. Phosphoribosylformylglycinamidine Synthase, EC 6.3.5.3
   N-Formyl-GAR + H2O + ATP + L-Glutamine -> 5'-Phosphoribosylformylglycinamidine + ADP + Phosphate + L-Glutamate + H+  (cytosol)
   Genes: tnr:Thena_1233 or taci:TDSAC_1210 or hco:LOKO_01542

52. Phosphoribosylformylglycinamidine Cyclo-Ligase, EC 6.3.3.1
   ATP + 5'-Phosphoribosylformylglycinamidine <-> AIR + ADP + Phosphate + H+  (cytosol)
   Genes: saca:FFV09_14255

53. 5-Amino-1-(5-Phospho-D-Ribosyl)Imidazole:Carbon-Dioxide Ligase (Adp-Forming), EC 6.3.4.18
   ATP + H2CO3 + AIR -> 5-phosphoribosyl-5-carboxyaminoimidazole + ADP + Phosphate + 2 H+  (cytosol)
   Genes: saca:FFV09_14220

54. IMP 1,2-hydrolase (decyclizing), EC 2.1.2.3, 3.5.4.10
   FAICAR -> H2O + IMP  (cytosol)
   Genes: saca:FFV09_14270

55. ADENOSINE-KINASE-RXN, EC 2.7.1.20, 2.7.1.74
   ATP + Adenosine -> ADP + AMP + H+  (cytosol)
   Genes: saca:FFV09_15070

56. Gtp Diphosphokinase, EC 2.7.6.5
   ATP + GTP <-> Guanosine 5'-triphosphate,3'-diphosphate + AMP + 2 H+  (cytosol)
   Genes: saca:FFV09_13705 or aber:BSR55_09645 or saca:FFV09_20730 or saca:FFV09_18695 or saca:FFV09_03790

57. Guanosine-5'-Triphosphate,3'-Diphosphate Pyrophosphatase, EC 3.6.1.11, 3.6.1.40
   H2O + Guanosine 5'-triphosphate,3'-diphosphate -> Guanosine 3',5'-bis(diphosphate) + Phosphate + H+  (cytosol)
   Genes: saca:FFV09_14320 or kbs:EPA93_24185 or tav:G4V39_10830 or tid:Thein_0147

58. Guanosine-3',5'-bis(diphosphate) 3'-pyrophosphohydrolase, EC 3.1.7.2
   H2O + Guanosine 3',5'-bis(diphosphate) -> PPi + GDP  (cytosol)
   Genes: aber:BSR55_09645 or saca:FFV09_03790

59. Sulfate Adenylyltransferase, EC 2.7.7.4
   APS + PPi -> Sulfate + ATP  (cytosol)
   Genes: bju:BJ6T_83700 or maqu:Maq22A_c18930 or pmob:HG718_01310 or bob:GN304_01215 or ceg:D0C16_03225 or saca:FFV09_07525 or aoz:HUE56_19560 or aeh:Mlg_1260 or met:M446_5479 or gur:Gura_3828 or rpb:RPB_1042

60. Adenylylsulfate Kinase, EC 2.7.1.25
   ATP + APS <-> 3-phosphoadenylylsulfate + ADP + H+  (cytosol)
   Genes: bju:BJ6T_83700 or saca:FFV09_01125 or pmob:HG718_01310 or bob:GN304_01215 or aoz:HUE56_19560 or gur:Gura_3828 or rpb:RPB_1042

61. 1-(5'-Phosphoribosyl)-5-Amino-4-Imidazolecarboxamide:Pyrophosphate Phosphoribosyltransferase, EC 2.4.2.7
   5-Amino-4-imidazolecarboxyamide + PRPP -> AICAR + PPi + H+  (cytosol)
   Genes: saca:FFV09_03810 or syf:Synpcc7942_2454

62. 2',3'-Cyclic GMP 3'-nucleotidohydrolase, EC 3.1.4.16
   2',3'-Cyclic GMP + H2O <-> Gp + H+  (cytosol)
   Genes: grc:GI584_21575 or toc:Toce_1667 or paea:R70723_02090 or pste:PSTEL_08495 or pms:KNP414_06326 or saca:FFV09_05330 or saca:FFV09_17330

63. 3'-nucleotidase (GMP), EC 3.1.3.6
   H2O + Gp -> Phosphate + Guanosine  (cytosol)
   Genes: grc:GI584_21575 or toc:Toce_1667 or paea:R70723_02090 or pste:PSTEL_08495 or pms:KNP414_06326 or saca:FFV09_05330 or saca:FFV09_17330

64. 2',3'-Cyclic AMP 3'-nucleotidohydrolase, EC 3.1.4.16
   2',3'-Cyclic AMP + H2O <-> 3'-AMP + H+  (cytosol)
   Genes: grc:GI584_21575 or toc:Toce_1667 or paea:R70723_02090 or pste:PSTEL_08495 or pms:KNP414_06326 or saca:FFV09_05330 or saca:FFV09_17330

65. 3'-Adenosine monophosphate phosphohydrolase, EC 3.1.3.6
   H2O + 3'-AMP -> Phosphate + Adenosine  (cytosol)
   Genes: grc:GI584_21575 or toc:Toce_1667 or paea:R70723_02090 or pste:PSTEL_08495 or pms:KNP414_06326 or saca:FFV09_05330 or saca:FFV09_17330

66. 5-carboxyamino-1-(5-phospho-D-ribosyl)imidazole carboxymutase, EC 5.4.99.18
   5'-Phosphoribosyl-4-carboxy-5-aminoimidazole -> 5-phosphoribosyl-5-carboxyaminoimidazole + H+  (cytosol)
   Genes: saca:FFV09_14215

67. Allantoinase, EC 3.5.2.5
   (S)-(+)-allantoin + H2O -> H+ + Allantoate  (cytosol)
   Genes: saca:FFV09_23300

68. Allantoate deiminase, EC 3.5.3.9
   Allantoate + H2O + 2 H+ <-> Ureidoglycine + CO2 + NH3  (cytosol)
   Genes: saca:FFV09_09785 or saca:FFV09_23330

69. Adenylokinase, EC 2.7.4.3
   ATP + AMP + H+ <-> 2 ADP  (cytosol)
   Genes: saca:FFV09_07595

70. Urate,Nadh:Oxygen Oxidoreductase (5-Hydroxyisourate Forming), EC 1.14.13.113
   Urate + NADH + O2 + H+ -> 5-Hydroxyisourate + H2O + NAD  (cytosol)
   Genes: kgy:EHF36_08190

71. GTP diphosphohydrolase (diphosphate-forming), EC 3.6.1.19, 3.6.1.8
   H2O + GTP -> PPi + 2 H+ + GMP  (cytosol)
   Genes: pzu:PHZ_c1596 or saca:FFV09_05100 or gct:GC56T3_0826

72. ATP Pyrophosphatase, EC 3.6.1.8
   H2O + ATP -> PPi + AMP + 2 H+  (cytosol)
   Genes: pzu:PHZ_c1596

73. ATP:IDP phosphotransferase, EC 2.7.4.6
   ATP + IDP <-> ADP + ITP  (cytosol)
   Genes: saca:FFV09_00740

74. Inosine 5'-triphosphate pyrophosphohydrolase, EC 3.6.1.-, 3.6.1.19, 3.6.1.8
   H2O + ITP -> PPi + 2 H+ + IMP  (cytosol)
   Genes: pzu:PHZ_c1596 or saca:FFV09_05100 or gct:GC56T3_0826

75. ATP:ADP phosphatransferase
   ->
   Genes: saca:FFV09_00740 Closed in the default model.

76. Gdp Phosphotransferase, EC 2.7.4.6
   ATP + GDP <-> ADP + GTP  (cytosol)
   Genes: saca:FFV09_00740

77. Atp:Didp Phosphotransferase, EC 2.7.4.6
   dIDP + ATP <-> dITP + ADP  (cytosol)
   Genes: saca:FFV09_00740

78. 2'-Deoxyinosine-5'-triphosphate pyrophosphohydrolase, EC 3.6.1.-, 3.6.1.19
   H2O + dITP -> dIMP + PPi + 2 H+  (cytosol)
   Genes: saca:FFV09_05100 or gct:GC56T3_0826

79. APS:ATP adenylyltransferase, EC 2.7.7.53
   ATP + APS -> Sulfate + H+ + AppppA  (cytosol)
   Genes: bcv:Bcav_1499 or suli:C1J05_04215

80. P1,P4-Bis(5'-Adenosyl)-Tetraphosphate Adenylohydrolase, EC 3.6.1.17, 3.6.1.61
   AppppA + H2O <-> ATP + AMP + H+  (cytosol)
   Genes: tco:Theco_2395

81. Bis(5'-Nucleosyl)-Tetraphosphatase (Symmetrical), EC 3.6.1.41
   H2O + AppppA <-> 2 ADP  (cytosol)
   Genes: azr:CJ010_05180 or aoa:dqs_0924

82. ADP:ATP adenylyltransferase, EC 2.7.7.53
   ATP + ADP -> Phosphate + H+ + AppppA  (cytosol)
   Genes: bcv:Bcav_1499 or suli:C1J05_04215

83. Adp-Ribose Pyrophosphatase, EC 3.6.1.-, 3.6.1.13, 3.6.1.21
   ADPribose + H2O -> AMP + 2 H+ + ribose-5-phosphate  (cytosol)
   Genes: saca:FFV09_01050

84. Phosphoribosylaminoimidazole-Succinocarboxamide Synthetase, EC 6.3.2.6
   ATP + L-Aspartate + 5'-Phosphoribosyl-4-carboxy-5-aminoimidazole -> SAICAR + ADP + Phosphate + 2 H+  (cytosol)
   Genes: saca:FFV09_14230

85. XTP pyrophosphohydrolase, EC 3.6.1.-, 3.6.1.19, 3.6.1.66
   XTP + H2O -> PPi + 2 H+ + XMP  (cytosol)
   Genes: saca:FFV09_05100 or gct:GC56T3_0826

86. Glutamine Ribosylpyrophosphate 5-Phosphate Amidotransferase, EC 2.4.2.14
   H2O + L-Glutamine + PRPP -> PPi + L-Glutamate + H+ + 5-Phosphoribosylamine  (cytosol)
   Genes: saca:FFV09_14250

87. Phosphoribosylglycinamide Synthetase, EC 6.3.4.13
   5-Phosphoribosylamine + ATP + Glycine -> GAR + ADP + Phosphate + H+  (cytosol)
   Genes: saca:FFV09_14275